# Valine, leucine and isoleucine biosynthesis - Amphiura filiformis
KEGG pathway afil00290
Organism: Amphiura filiformis (Eukaryotes > Animals > other Deuterostomes > Echinoderms)
Genes are placed on KEGG's reference pathway by orthology. The organism may not use every step.
Only part of this genome's gene assignments is listed here.
Class: Metabolism > Amino acid metabolism

Reactions
3-Methyl-2-oxobutanoic acid => L-Valine. L-Valine + 2-Oxoglutarate <=> 3-Methyl-2-oxobutanoic acid + L-Glutamate (R01214, EC 2.6.1.42). Catalysed by branched-chain amino acid aminotransferase: 140155185.
(S)-3-Methyl-2-oxopentanoic acid => L-Isoleucine. L-Isoleucine + 2-Oxoglutarate <=> (S)-3-Methyl-2-oxopentanoic acid + L-Glutamate (R02199, EC 2.6.1.42). Catalysed by branched-chain amino acid aminotransferase: 140155185.
L-Threonine => 2-Oxobutanoate. L-Threonine <=> 2-Oxobutanoate + Ammonia (R00996, EC 4.3.1.19). Catalysed by threonine dehydratase: 140146207.
L-Leucine <=> 4-Methyl-2-oxopentanoate. L-Leucine + 2-Oxoglutarate <=> 4-Methyl-2-oxopentanoate + L-Glutamate (R01090, EC 2.6.1.42). Catalysed by branched-chain amino acid aminotransferase: 140155185.
